# Cyanoamino acid metabolism - Alistipes indistinctus
KEGG pathway ait00460
Organism: Alistipes indistinctus (Prokaryotes > Bacteria > Bacteroidota > Alistipes)
Projected from a reference pathway through KEGG orthologs, so not all of it need apply to this organism.
Class: Metabolism > Metabolism of other amino acids

Reactions:
  L-Aspartate => L-Asparagine. ATP + L-Aspartate + Ammonia <=> AMP + Diphosphate + L-Asparagine (R00483, EC 6.3.1.1). Catalysed by aspartate--ammonia ligase: asnA (AI2BBH_11830).
  L-Asparagine => L-Aspartate. L-Asparagine + H2O <=> L-Aspartate + Ammonia (R00485, EC 3.5.1.1). Catalysed by L-asparaginase: AI2BBH_07140.
  Dhurrin => (S)-4-Hydroxymandelonitrile. Dhurrin + H2O <=> (S)-4-Hydroxymandelonitrile + beta-D-Glucose (R10035, EC 3.2.1.21). Catalysed by beta-glucosidase: AI2BBH_04740, AI2BBH_16020.
  Glycine <=> L-Serine. 5,10-Methylenetetrahydrofolate + Glycine + H2O <=> Tetrahydrofolate + L-Serine (R00945, EC 2.1.2.1). Catalysed by glycine hydroxymethyltransferase: glyA (AI2BBH_21920).
  Prunasin => Mandelonitrile. Prunasin + H2O <=> Mandelonitrile + D-Glucose (R02558, EC 3.2.1.21). Catalysed by beta-glucosidase: AI2BBH_04740, AI2BBH_16020.
  Amygdalin => Prunasin. Prunasin + D-Glucose <=> Amygdalin + H2O (R02985, EC 3.2.1.21). Catalysed by beta-glucosidase: AI2BBH_04740, AI2BBH_16020.
  Lotaustralin => (2R)-2-Hydroxy-2-methylbutanenitrile. Lotaustralin + H2O <=> (2R)-2-Hydroxy-2-methylbutanenitrile + beta-D-Glucose (R10039, EC 3.2.1.21). Catalysed by beta-glucosidase: AI2BBH_04740, AI2BBH_16020.
  Linamarin => Acetone cyanohydrin. Linamarin + H2O <=> Acetone cyanohydrin + beta-D-Glucose (R10040, EC 3.2.1.21). Catalysed by beta-glucosidase: AI2BBH_04740, AI2BBH_16020.
